A KEGG organism pathway
Organism: Spirosoma sp. KCTC 42546 (Prokaryotes > Bacteria > Bacteroidota > Spirosoma)
Projected from a reference pathway through KEGG orthologs, so not all of it need apply to this organism.
Only part of this genome's gene assignments is listed here.

Genes:
- ligA (EXU85_13945): NAD-dependent DNA ligase LigA [K01972; EC 6.5.1.2]
- dnaB (EXU85_14995): replicative DNA helicase [K02314; EC 5.6.2.3]
- EXU85_31515: DNA primase [K02316; EC 2.7.7.101]
- dnaE (EXU85_23370): DNA polymerase III subunit alpha [K02337; EC 2.7.7.7]
- dnaN (EXU85_32370): DNA polymerase III subunit beta [K02338; EC 2.7.7.7]
- holA (EXU85_15640): DNA polymerase III subunit delta [K02340; EC 2.7.7.7]
- holB (EXU85_31180): DNA polymerase III subunit delta' [K02341; EC 2.7.7.7]
- EXU85_13220: 3'-5' exonuclease [K02342; EC 2.7.7.7]
- EXU85_31685: 3'-5' exonuclease [K02342; EC 2.7.7.7]
- EXU85_33940: 3'-5' exonuclease [K02342; EC 2.7.7.7]
- EXU85_30535: DNA polymerase III subunit gamma/tau [K02343; EC 2.7.7.7]
- ssb (EXU85_18580): single-strand DNA-binding protein [K03111]
- ssb (EXU85_31445): single-strand DNA-binding protein [K03111]
- EXU85_13990: ribonuclease H [K03469; EC 3.1.26.4]
- EXU85_32325: ribonuclease HII [K03470; EC 3.1.26.4]

This pathway is DNA replication - Spirosoma sp. KCTC 42546.
KEGG pathway spik03030
Class: Genetic Information Processing > Replication and repair
